Organism: Homo sapiens
Evidence: text mining, prediction, high-throughput screens or automatic expansion of pathway diagrams; not curated as such by hand

Text-mined or predicted regulation:
1. FOXA1 (Hepatocyte nuclear factor 3-alpha) regulates transcription of [this gene product] [PAZAR, DoRothEA confidence D; PMID 21572391]
2. Transcription factors without a cited paper, each regulates transcription of [this gene product]: CEBPA, CTCF, E2F4, ESR1, FOS, GATA2, GATA3, HNF4A, SPI1, TFAP2C [PAZAR, DoRothEA confidence D]; SP4 [ReMap, DoRothEA confidence D]; STAT1 [HOCOMOCO, PAZAR, DoRothEA confidence C]; ZBTB33 [ARACNe-GTEx, ReMap, DoRothEA confidence C]

Target: PALS1
Identifier: Q8N3R9
Protein name: Protein PALS1